# DEF6
Organism: Homo sapiens
Modification: phosphorylation
Evidence: text mining, prediction, high-throughput screens or automatic expansion of pathway diagrams; not curated as such by hand; the effect may be indirect
Protein name: Differentially expressed in FDCP 6 homolog

Proteins and sites reported downstream:
MTOR: Ser2481 [REACH; PMID 24113176]